Organism: Arabidopsis lyrata
Source: PlantRegMap
Method: promoter scan with the factor's binding motif, no further support

Genes with the motif in their promoter (604):
311699, 312054, 312524, 313748, 314676, 314913, 315222, 315590, 315745, 315925, 316268, 316620, 316706, 316796, 316818, 319822, 319913, 320270, 320646, 321464, 322437, 323091, 323209, 325294, 325405,
325580, 326063, 327146, 329112, 329122, 329623, 329677, 330172, 330181, 330332, 331322, 331490, 332123, 332313, 332991, 333266, 334016, 336232, 336505, 336963, 337115, 337565, 337783, 339747, 341299,
341820, 342068, 342249, 342454, 343200, 343496, 343780, 344517, 345328, 345919, 346277, 346283, 346658, 346781, 348023, 349109, 350922, 352097, 353556, 354800, 355126, 355403, 356432, 357142, 357572,
358356, 358942, 359201, 359324, 359713, 359787, 470092, 470604, 470726, 470872, 471334, 471694, 471814, 472067, 472106, 472290, 472358, 472552, 472716, 472806, 473357, 473474, 473615, 473620, 473747,
473983, 474020, 474021, 474174, 474565, 474878, 474950, 475014, 475325, 475389, 475948, 476172, 476412, 476489, 476490, 476550, 476670, 477198, 477329, 477472, 477490, 477492, 477608, 477611, 478190,
478211, 478212, 478449, 478466, 478475, 478500, 478506, 478719, 478727, 478729, 478844, 478949, 479191, 479256, 479327, 479675, 479724, 479762, 480298, 480490, 480536, 480549, 480881, 481161, 481271,
481300, 481340, 481450, 481629, 481719, 482101, 482103, 482367, 482372, 482403, 482593, 482716, 482717, 482857, 483095, 483112, 483376, 483467, 483519, 483562, 483630, 483793, 484020, 484044, 484057,
484074, 484525, 484709, 484897, 484900, 484977, 485038, 485055, 485209, 485221, 485582, 485679, 486038, 486090, 486111, 486813, 486835, 486909, 486934, 486997, 487173, 487242, 487244, 487463, 487469,
487597, 487869, 487893, 488059, 488117, 488128, 488243, 488406, 488432, 488862, 489189, 489456, 489746, 489767, 489792, 489814, 489834, 489874, 490018, 490143, 490253, 490602, 491007, 491586, 491609,
491644, 491663, 491727, 491750, 491823, 491871, 492036, 492040, 492386, 492909, 492939, 493002, 493535, 493607, 493610, 493654, 493778, 493781, 493795, 493845, 493893, 493921, 494013, 494081, 494409,
494596, 494696, 494776, 494932, 495243, 495340, 495568, 495586, 496081, 496092, 496115, 496425, 496505, 496643, 496807, 497055, 497470, 887530, 887541, 887758, 887774, 887873, 888791, 889705, 890014,
890287, 890843, 891116, 891303, 891364, 891448, 891829, 891830, 891831, 892067, 892258, 893023, 893685, 894200, 894664, 894757, 894781, 894965, 895204, 895302, 895482, 895862, 896196, 896227, 896228,
896240, 896241, 896391, 896516, 896906, 896947, 897004, 897115, 897116, 897117, 897118, 897427, 897446, 897863, 897864, 897943, 898158, 898689, 899003, 899865, 899881, 899893, 900077, 900248, 900250,
900399, 900584, 901070, 901256, 902223, 902224, 902422, 902899, 903672, 904230, 904498, 905088, 905234, 905975, 906020, 906459, 906648, 907099, 907131, 907307, 907627, 907702, 907706, 907771, 907895,
909468, 909871, 910275, 911866, 911870, 911904, 913096, 913356, 913460, 913535, 913750, 913777, 914444, 914789, 914821, 914882, 914902, 915144, 915186, 915413, 915732, 915921, 916168, 916260, 916272,
916395, 916965, 917322, 917388, 917508, 917537, 917653, 917701, 918499, 918566, 918593, 918604, 919331, 919333, 919374, 919443, 919640, 919933, 920022, 920325, 920436, 920472, 920544, 920831, 920939,
920940, 921284, 921363, 921366, 921378, 921425, 921463, 921503, 921570, 921839, 921951, 921990, 922128, 922615, 922616, 922659, 922886, 923282, 923376, 923388, 923455, 923726, 923808, 923838, 923873,
923991, 924030, 924084, 924246, 924257, 924368, 924417, 924466, 924508, 924627, 924628, 924973, 925001, 925007, 925253, 925328, 925744, 925834, 926121, 926279, 926294, 926389, 926472, 926473, 926660,
926783, 927449, 927458, 927472, 927692, 927757, 927816, 927888, 928910, 929158, 929248, 929940, 930004, 930018, 930062, 930126, 930388, 930465, 930901, 930975, 931131, 931132, 931278, 931303, 931557,
931623, 931826, 931887, 931932, 932060, 932180, 932241, 932698, 932751, 932762, 932803, 932821, 932865, 933142, 933191, 933308, 933489, 933612, 933767, 934005, 934220, 934440, 934773, 934858, 935403,
935477, 935879, 935899, 936036, 936051, 936201, 936326, 936534, 936609, 936615, 936616, 936875, 937263, 937611, 937740, 937748, 937776, 937809, 937931, 938052, 938606, 938640, 938833, 939010, 939636,
939780, 939838, 940206, 940511, 941037, 941520, 941581, 941717, 941843, 941868, 941983, 942051, 942086, 942413, 942445, 942533, 942562, 942660, 942741, 942788, 942806, 942864, 942957, 943168, 943181,
943209, 943282, 943325, 943433, 943982, 944073, 944074, 944316, 944603, 944771, 944897, 945003, 945078, 945959, 946237, 946357, 946428, 946595, 946598, 946599, 946602, 946634, 946695, 947106, 947109,
947129, 947443, 947896, 948014, 948062, 948172, 948246, 948398, 948644, 948975, 949086, 949406, 949407, 949891, 950025, 950104, 950211, 950267, 950537, 950538, 951572, 951622, 951681, 951751, 952013,
952166, 952450, 952453, 952529

Regulon: 947950 targets
